Integrated stress response (ISR) signaling pathway - Arthrobacter jiangjiafuii
KEGG pathway ajg04156
Organism: Arthrobacter jiangjiafuii (Prokaryotes > Bacteria > Actinomycetota > Arthrobacter)
Derived from the reference map by orthology, which does not show that the pathway is active here.
Class: Cellular Processes > Cell growth and death

[Genes]
  KKR91_05470: tRNA-Ile [K14230]
  KKR91_12620: tRNA-Met [K14230]
  KKR91_13765: tRNA-Met [K14230]
  KKR91_16390: tRNA-Met [K14230]
  dnaK (KKR91_15050): molecular chaperone DnaK [K04043]
  groL (KKR91_02830): chaperonin GroEL [K04077; EC 5.6.1.7]
  groL (KKR91_13195): chaperonin GroEL [K04077; EC 5.6.1.7]
